Organism: Cordyceps militaris CM01. Proteins placed by automatic annotation (unreviewed entries).

Member: enoyl-CoA hydratase 2 (EC 4.2.1.119); (3R)-hydroxyacyl-CoA dehydrogenase (EC 1.1.1.n12). Genes: CCM_04217 (G3JE20)
  a (3R)-3-hydroxyacyl-CoA = a (2E)-enoyl-CoA + H2O [RHEA:26526]
  a (3R)-3-hydroxyacyl-CoA + NAD(+) = a 3-oxoacyl-CoA + NADH + H(+) [RHEA:32711]
Other members. Genes: CCM_01102 (G3J365)

Pathway: fatty acid beta-oxidation (lipid metabolism) in Cordyceps militaris CM01.
